Pathway: Glycerophospholipid metabolism - Salinivibrio costicola
KEGG pathway scot00564
Organism: Salinivibrio costicola (Prokaryotes > Bacteria > other Gammaproteobacteria > Salinivibrio)
Genes are placed on KEGG's reference pathway by orthology. The organism may not use every step.
Class: Metabolism > Lipid metabolism

## Phosphatidylethanolamine (PE) biosynthesis, PA => PS => PE (module M00093, complete in this genome)
1. Phosphatidate => CDP-diacylglycerol. CTP + Phosphatidate <=> Diphosphate + CDP-diacylglycerol (R01799, EC 2.7.7.41). Catalysed by phosphatidate cytidylyltransferase: HBA18_03450.
2. CDP-diacylglycerol => Phosphatidylserine. CDP-diacylglycerol + L-Serine <=> CMP + Phosphatidylserine (R01800, EC 2.7.8.8). Catalysed by CDP-diacylglycerol---serine O-phosphatidyltransferase: pssA (HBA18_12710).
3. Phosphatidylserine => Phosphatidylethanolamine. Phosphatidylserine <=> Phosphatidylethanolamine + CO2 (R02055, EC 4.1.1.65). Catalysed by phosphatidylserine decarboxylase: psd (HBA18_12295).

## Further reactions
* 1,2-Diacyl-sn-glycerol => Phosphatidate. ATP + 1,2-Diacyl-sn-glycerol <=> ADP + Phosphatidate (R02240, EC 2.7.1.107). Catalysed by diacylglycerol kinase (ATP): HBA18_15090, HBA18_16125; diacylglycerol kinase (ATP): HBA18_15240.
* Phosphatidylcholine => Choline phosphate + 1,2-Diacyl-sn-glycerol. Phosphatidylcholine + H2O <=> 1,2-Diacyl-sn-glycerol + Choline phosphate (R01312, EC 3.1.4.3). Catalysed by phospholipase C: HBA18_15470.
* sn-Glycero-3-phosphocholine => sn-Glycerol 3-phosphate + Choline. sn-Glycero-3-phosphocholine + H2O <=> Choline + sn-Glycerol 3-phosphate (R01030, EC 3.1.4.46). Catalysed by glycerophosphoryl diester phosphodiesterase: HBA18_00660, HBA18_06475.
* sn-Glycerol 3-phosphate <=> Glycerone phosphate. sn-Glycerol 3-phosphate + NAD+ <=> Glycerone phosphate + NADH + H+ (R00842, EC 1.1.1.94). Catalysed by glycerol-3-phosphate dehydrogenase (NAD(P)+): gpsA (HBA18_00895).
* 1-Acyl-sn-glycerol 3-phosphate => Phosphatidate. Phosphatidate + CoA <=> 1-Acyl-sn-glycerol 3-phosphate + Acyl-CoA (R02241, EC 2.3.1.51). Catalysed by 1-acyl-sn-glycerol-3-phosphate acyltransferase: HBA18_11615.
* sn-Glycerol 3-phosphate <=> Glycerone phosphate. sn-Glycerol 3-phosphate + NADP+ <=> Glycerone phosphate + NADPH + H+ (R00844, EC 1.1.1.94). Catalysed by glycerol-3-phosphate dehydrogenase (NAD(P)+): gpsA.
* sn-Glycerol 3-phosphate <=> Glycerone phosphate. sn-Glycerol 3-phosphate + FAD <=> Glycerone phosphate + FADH2 (R00848, EC 1.1.5.3). Catalysed by glycerol-3-phosphate dehydrogenase: glpD (HBA18_15265), glpA (HBA18_08485); glycerol-3-phosphate dehydrogenase subunit B: glpB (HBA18_08480); glycerol-3-phosphate dehydrogenase subunit C: glpC (HBA18_08475).
* sn-Glycerol 3-phosphate => 1-Acyl-sn-glycerol 3-phosphate. sn-Glycerol 3-phosphate + Acyl-CoA <=> 1-Acyl-sn-glycerol 3-phosphate + CoA (R00851, EC 2.3.1.15). Catalysed by glycerol-3-phosphate O-acyltransferase: plsB (HBA18_00470).
* sn-Glycerol 3-phosphate => 1-Acyl-sn-glycerol 3-phosphate. Acyl phosphate + sn-Glycerol 3-phosphate <=> 1-Acyl-sn-glycerol 3-phosphate + Orthophosphate (R12241, EC 2.3.1.275). Catalysed by acyl phosphate:glycerol-3-phosphate acyltransferase: plsY (HBA18_01685).
* Phosphatidylethanolamine => Ethanolamine phosphate + 1,2-Diacyl-sn-glycerol. Phosphatidylethanolamine + H2O <=> 1,2-Diacyl-sn-glycerol + Ethanolamine phosphate (R02052, EC 3.1.4.3). Catalysed by phospholipase C: HBA18_15470.
* sn-Glycero-3-phosphoethanolamine => Ethanolamine + sn-Glycerol 3-phosphate. sn-Glycero-3-phosphoethanolamine + H2O <=> Ethanolamine + sn-Glycerol 3-phosphate (R01470, EC 3.1.4.46). Catalysed by glycerophosphoryl diester phosphodiesterase: HBA18_00660, HBA18_06475.
* CDP-diacylglycerol => Phosphatidylglycerophosphate. CDP-diacylglycerol + sn-Glycerol 3-phosphate <=> CMP + Phosphatidylglycerophosphate (R01801, EC 2.7.8.5). Catalysed by CDP-diacylglycerol---glycerol-3-phosphate 3-phosphatidyltransferase: pgsA (HBA18_07785).
* Phosphatidylglycerophosphate => Phosphatidylglycerol. Phosphatidylglycerophosphate + H2O <=> Phosphatidylglycerol + Orthophosphate (R02029, EC 3.1.3.27). Catalysed by phosphatidylglycerophosphatase A: HBA18_10440.
* Phosphatidylglycerol => 1,2-Diacyl-sn-glycerol + 1,2-Diacyl-sn-glycerol. Phosphatidylglycerol + H2O <=> 1,2-Diacyl-sn-glycerol + sn-Glycerol 3-phosphate (R02027, EC 3.1.4.3). Catalysed by phospholipase C: HBA18_15470.
* Phosphatidylglycerol => Cardiolipin. 2 Phosphatidylglycerol <=> Cardiolipin + Glycerol (R07390, EC 2.7.8.-). Catalysed by cardiolipin synthase A/B: cls (HBA18_05570).

## Other genes on the map
* HBA18_00375: alpha/beta fold hydrolase [K01048; EC 3.1.1.5]

## Modules complete in this genome
* Phosphatidylethanolamine (PE) biosynthesis, PA => PS => PE (M00093)
